Organism: Escovopsis weberi. Proteins placed by automatic annotation (unreviewed entries).

Member: tRNA 4-demethylwyosine synthase (AdoMet-dependent) (EC 4.1.3.44). Genes: ESCO_003079 (A0A0M8MWR0)
  N(1)-methylguanosine(37) in tRNA(Phe) + pyruvate + S-adenosyl-L-methionine = 4-demethylwyosine(37) in tRNA(Phe) + 5'-deoxyadenosine + L-methionine + CO2 + H2O [RHEA:36347]
Member: tRNA(Phe) (4-demethylwyosine(37)-C(7)) aminocarboxypropyltransferase (EC 2.5.1.114). Genes: ESCO_001731 (A0A0M9VWG1)
  4-demethylwyosine(37) in tRNA(Phe) + S-adenosyl-L-methionine = 4-demethyl-7-[(3S)-3-amino-3-carboxypropyl]wyosine(37) in tRNA(Phe) + S-methyl-5'-thioadenosine + H(+) [RHEA:36355]

Pathway: wybutosine-tRNA(Phe) biosynthesis (trna modification) in Escovopsis weberi.
